A pathway in Mus musculus.

Interactions:
- Tcf3:Lef1 complex drives transcription or translation of (Myc, Ppard (1810013A23Rik), Ccnd1, Sall4)
- Wif1 -| Wnt1
- Dkk1 -| Lrp5
- Flt3 -> Fzd6
- Flt3 -> Akt1 {P}
- Fzd6 -| Gsk3b {P}:Apc:Csnk1a1:Axin2 complex
- Gsk3b {P}:Apc:Csnk1a1:Axin2 complex stimulates Ctnnb1 {P}
- Gsk3b {P}:Apc:Csnk1a1:Axin2 complex -| Jup:Ctnnb1 complex
- Ctnnb1 {P} -> Proteosomal Degradation
- Jup:Ctnnb1 complex -> Bcl9:Pygo1:Jup:Ctnnb1 complex
- Akt1 {P} stimulates Gsk3b {P}:Apc:Csnk1a1:Axin2 complex
- AML1:Runx1t1 complex stimulates Jup:Ctnnb1 complex
- Rara:Pml complex stimulates Jup:Ctnnb1 complex
- Zbtb16:Rara complex stimulates Jup:Ctnnb1 complex
- Sall4 [nucleus] stimulates Jup:Ctnnb1 complex
- Grg (Groucho-related repressors) [nucleus] -| Tcf3:Lef1 complex

Genes and proteins (26): Jup, Dkk1, Myc, Tcf3, Lef1, 1810013A23Rik, Gsk3b, Fzd6, Wnt1, Rara, Zbtb16, Ccnd1, Bcl9, Runx1t1, Flt3, Pml, Akt1, Ctnnb1, Lrp6, Apc, Csnk1a1, Lrp5, Wif1, Axin2, Sall4, Pygo1

Pathway name: Wnt/beta-catenin signaling in leukemia
Organism: Mus musculus. WikiPathways WP3658.
This pathway was inferred from Homo sapiens pathway WP3658.gpml (WP3658_r138852) with a 96.0% conversion rate.
Classified as: leukemia; altered Wnt signaling pathway

The Wnt/Beta-catenin pathway mediates the transcription of proteins important for maintenance and growth of hematopoietic stem cells. The inhibition of Wnt leads to protein degradation through Beta-Catenin activation by the Axin/APC/CK1/GSK3B protein complex. This pathway is based on figure 5 from Misaghian et al.

Proteins on this pathway have targeted assays available via the CPTAC Assay Portal.

Diagram labels: Methylation of WIF1 promoter in Leukemia; Absence of Wnt Pathway Activation; Activation of Wnt Pathway; Transcription
Notes on components:
- Dkk1: DKK Not Specified
- Tcf3: TCF Not Specified
- Lef1: LEF Not Specified
- Fzd6: Frizzled Not Specified
- Wnt1: Wnt Not Specified
- Akt1 {P}: Akt Not Specified
- Pygo1: PYGO Not Specified
References:
- Misaghian N et al. (2009) Targeting the leukemic stem cell: the Holy Grail of leukemia therapy. Leukemia. PMID 18800146